# Lipid metabolism > fatty acid biosynthesis > citrate shuttle > ATP-dependent citrate lyase heterodimer > beta chain

Organism: Calamus simplicifolius
Source: MapMan bin assignment (PLAZA 5.0)

Genes assigned to this bin (2):
- CALSI_Maker00000873
- CALSI_Maker00042934

Identifier: 5.1.1.2.2
Parent bin: Lipid metabolism > fatty acid biosynthesis > citrate shuttle > ATP-dependent citrate lyase heterodimer
